Protein translocation > nucleus > nucleocytoplasmic transport > cargo receptor activities > transport karyopherin (XPO4)
Gossypium hirsutum, MapMan bin assignment (PLAZA 5.0)

Identifier: 23.5.1.2.12
Parent bin: Protein translocation > nucleus > nucleocytoplasmic transport > cargo receptor activities

Genes assigned to this bin (2):
- Gohir.D08G234300
- Gohir.A08G217300
